A KEGG organism pathway
Organism: Leeuwenhoekiella palythoae (Prokaryotes > Bacteria > Bacteroidota > Leeuwenhoekiella)
Genes are placed on KEGG's reference pathway by orthology. The organism may not use every step.
Only part of this genome's gene assignments is listed here.

Reaction sequence 1
(1) Acetyl-CoA <=> Acetyl phosphate. Acetyl-CoA + Orthophosphate <=> CoA + Acetyl phosphate (R00230, EC 2.3.1.8). Catalysed by phosphate acetyltransferase: pta (LDL79_00515).
(2) Acetyl phosphate <=> Acetate. ATP + Acetate <=> ADP + Acetyl phosphate (R00315, EC 2.7.2.1). Catalysed by acetate kinase: LDL79_00510.

Reaction sequence 2 (genes listed for only part of it)
(1) Acetyl-CoA => Pyruvate. Reaction R01196 or R10866.
(2) Pyruvate => Phosphoenolpyruvate. Reaction R00199 or R00206.
(3) Phosphoenolpyruvate => Oxaloacetate. Orthophosphate + Oxaloacetate <=> H2O + Phosphoenolpyruvate + CO2 (R00345, EC 4.1.1.31). Catalysed by phosphoenolpyruvate carboxylase: LDL79_15850.
(4) Oxaloacetate => (S)-Malate. (S)-Malate + NAD+ <=> Oxaloacetate + NADH + H+ (R00342, EC 1.1.1.37). Catalysed by malate dehydrogenase: LDL79_11660.
(5) (S)-Malate <=> Fumarate. (S)-Malate <=> Fumarate + H2O (R01082, EC 4.2.1.2). Catalysed by fumarate hydratase, class II: fumC (LDL79_15890).
(6) Fumarate <=> Succinate. Quinone + Succinate <=> Hydroquinone + Fumarate (R02164, EC 1.3.5.1). Catalysed by succinate dehydrogenase flavoprotein subunit: LDL79_08005; succinate dehydrogenase iron-sulfur subunit: LDL79_08010.
(7) Succinate => Succinyl-CoA. ATP + Succinate + CoA <=> ADP + Orthophosphate + Succinyl-CoA (R00405, EC 6.2.1.5). Catalysed by succinyl-CoA synthetase alpha subunit: sucD (LDL79_16265); succinyl-CoA synthetase beta subunit: sucC (LDL79_00835).
(8) Succinyl-CoA => 2-Oxoglutarate. Reaction R01197.
(9) 2-Oxoglutarate => Isocitrate. Isocitrate + NADP+ <=> 2-Oxoglutarate + CO2 + NADPH + H+ (R00267, EC 1.1.1.42). Catalysed by isocitrate dehydrogenase: LDL79_00065.
(10) Isocitrate => cis-Aconitate. Isocitrate <=> cis-Aconitate + H2O (R01900, EC 4.2.1.3). Catalysed by aconitate hydratase A / 2-methylisocitrate dehydratase: LDL79_14880.
(11) cis-Aconitate => Citrate. Citrate <=> cis-Aconitate + H2O (R01325, EC 4.2.1.3). Catalysed by aconitate hydratase A / 2-methylisocitrate dehydratase: LDL79_14880.
(12) Citrate => (3S)-Citryl-CoA. Reaction R01322.
(13) (3S)-Citryl-CoA => Oxaloacetate + Acetyl-CoA. Reaction R00354.

Further reactions
- Acetyl-CoA => Malonyl-CoA. ATP + Acetyl-CoA + HCO3- <=> ADP + Orthophosphate + Malonyl-CoA (R00742, EC 6.4.1.2). Catalysed by acetyl-CoA carboxylase, biotin carboxylase subunit: accC (LDL79_07315); acetyl-CoA carboxylase carboxyl transferase subunit alpha: LDL79_12485; acetyl-CoA carboxylase carboxyl transferase subunit beta: accD (LDL79_12220); acetyl-CoA carboxylase biotin carboxyl carrier protein: accB (LDL79_07310).
- (S)-Methylmalonyl-CoA => (R)-Methylmalonyl-CoA. (R)-Methylmalonyl-CoA <=> (S)-Methylmalonyl-CoA (R02765, EC 5.1.99.1). Catalysed by methylmalonyl-CoA/ethylmalonyl-CoA epimerase: mce (LDL79_07270).
- (R)-Methylmalonyl-CoA <=> Succinyl-CoA (R00833, EC 5.4.99.2). Catalysed by methylmalonyl-CoA mutase: LDL79_16735, scpA (LDL79_16740).
- Acetoacetyl-CoA => Acetyl-CoA. 2 Acetyl-CoA <=> CoA + Acetoacetyl-CoA (R00238, EC 2.3.1.9). Catalysed by acetyl-CoA C-acetyltransferase: LDL79_01210.
- 10-Formyltetrahydrofolate => 5,10-Methenyltetrahydrofolate. 5,10-Methenyltetrahydrofolate + H2O <=> 10-Formyltetrahydrofolate + H+ (R01655, EC 3.5.4.9). Catalysed by methylenetetrahydrofolate dehydrogenase (NADP+) / methenyltetrahydrofolate cyclohydrolase: folD (LDL79_11575).
- 5,10-Methenyltetrahydrofolate => 5,10-Methylenetetrahydrofolate. 5,10-Methylenetetrahydrofolate + NADP+ <=> 5,10-Methenyltetrahydrofolate + NADPH (R01220, EC 1.5.1.5). Catalysed by methylenetetrahydrofolate dehydrogenase (NADP+) / methenyltetrahydrofolate cyclohydrolase: folD.
- 5,10-Methylenetetrahydrofolate => 5-Methyltetrahydrofolate. 5-Methyltetrahydrofolate + NAD+ <=> 5,10-Methylenetetrahydrofolate + NADH + H+ (R07168, EC 1.5.1.54). Catalysed by methylenetetrahydrofolate reductase (NADH): metF (LDL79_09455).
- Acetate => Acetyl-CoA. ATP + Acetate + CoA <=> AMP + Diphosphate + Acetyl-CoA (R00235, EC 6.2.1.1). Catalysed by acetyl-CoA synthetase: acs (LDL79_06285).

Name of this pathway: Carbon fixation pathways in prokaryotes - Leeuwenhoekiella palythoae
KEGG pathway lpal00720
Class: Metabolism > Energy metabolism

Modules complete in this genome
- Phosphate acetyltransferase-acetate kinase pathway, acetyl-CoA => acetate (M00579)
